Organism: Setaria viridis
Source: MapMan bin assignment (PLAZA 5.0)

Genes assigned to this bin (1):
- LOC117850980 (uncharacterized LOC117850980)

MapMan bin: Protein biosynthesis > ribosome biogenesis > large ribosomal subunit (LSU) > LSU processome > pre-60S ribosomal subunit nuclear assembly > assembly factor (NOP16)
Identifier: 17.1.2.2.1.6
Parent bin: Protein biosynthesis > ribosome biogenesis > large ribosomal subunit (LSU) > LSU processome > pre-60S ribosomal subunit nuclear assembly
